Organism: Marchantia polymorpha
Source: MapMan bin assignment (PLAZA 5.0)

Genes assigned to this bin (1):
- Mapoly0177s0011

MapMan bin: DNA damage response > nucleotide excision repair (NER) > DNA repair endonuclease (XPG)
Identifier: 14.6.5
Parent bin: DNA damage response > nucleotide excision repair (NER)
